A KEGG organism pathway
Organism: Sanguibacter biliveldensis (Prokaryotes > Bacteria > Actinomycetota > Sanguibacter)
Genes are placed on KEGG's reference pathway by orthology. The organism may not use every step.
Only part of this genome's gene assignments is listed here.

## Reactions
* 3-[(3aS,4S,5R,7aS)-5-Hydroxy-7a-methyl-1-oxooctahydro-1H-inden-4-yl]-3-oxopropanoyl-CoA => Acetyl-CoA + (3aS,4S,5R,7aS)-5-Hydroxy-7a-methyl-1-oxooctahydro-1H-indene-4-carboxyl-CoA. 3-[(3aS,4S,5R,7aS)-5-Hydroxy-7a-methyl-1-oxooctahydro-1H-inden-4-yl]-3-oxopropanoyl-CoA + CoA <=> (3aS,4S,5R,7aS)-5-Hydroxy-7a-methyl-1-oxooctahydro-1H-indene-4-carboxyl-CoA + Acetyl-CoA (R13479, EC 2.3.1.16). Catalysed by acetyl-CoA acyltransferase: SANBI_001568.
* 9-Carboxy-6-methyl-3,7-dioxononanoyl-CoA => Acetyl-CoA + 7-Carboxy-4-methyl-5-oxoheptanoyl-CoA. 9-Carboxy-6-methyl-3,7-dioxononanoyl-CoA + CoA <=> 7-Carboxy-4-methyl-5-oxoheptanoyl-CoA + Acetyl-CoA (R13483, EC 2.3.1.16). Catalysed by acetyl-CoA acyltransferase: SANBI_001568.
* 3,24-Dioxocholest-4-en-26-oyl-CoA => Propanoyl-CoA + 3-Oxochol-4-en-24-oyl-CoA. 3,24-Dioxocholest-4-en-26-oyl-CoA + CoA <=> 3-Oxochol-4-en-24-oyl-CoA + Propanoyl-CoA (R13467, EC 2.3.1.16). Catalysed by acetyl-CoA acyltransferase: SANBI_001568.
* 3,22-Dioxochol-4-en-24-oyl-CoA => Acetyl-CoA + 3-Oxopregnene-20-carboxyl-CoA. 3,22-Dioxochol-4-en-24-oyl-CoA + CoA <=> 3-Oxopregnene-20-carboxyl-CoA + Acetyl-CoA (R13471, EC 2.3.1.16). Catalysed by acetyl-CoA acyltransferase: SANBI_001568.

The pathway described above: Steroid degradation - Sanguibacter biliveldensis
KEGG pathway sbil00984
Class: Metabolism > Xenobiotics biodegradation and metabolism
